MapMan bin: RNA processing > organelle machinery > RNA modification > C-to-U RNA editing > PPR-type RNA editing factor activities > RNA editing factor (DYW2)
Species: Helianthus annuus
Database: MapMan bin assignment (PLAZA 5.0)
Identifier: 16.11.3.3.4.18
Parent bin: RNA processing > organelle machinery > RNA modification > C-to-U RNA editing > PPR-type RNA editing factor activities

Genes assigned to this bin (4):
- HanXRQChr03g0072331
- HanXRQChr10g0279681
- HanXRQChr12g0354711
- HanXRQChr12g0380151
